Ubiquinone biosynthesis in Ruegeria meonggei

Class: Cofactor biosynthesis. Proteins placed by automatic annotation (unreviewed entries).

Member: 4-hydroxybenzoate polyprenyltransferase (EC 2.5.1.39). Genes: ubiA (RUM8411_02493, A0A1X6ZHI7)
  all-trans-octaprenyl diphosphate + 4-hydroxybenzoate = 4-hydroxy-3-(all-trans-octaprenyl)benzoate + diphosphate [RHEA:27782]
Member: 2-methoxy-6-polyprenyl-1,4-benzoquinol methylase (EC 2.1.1.201); demethylmenaquinone methyltransferase (EC 2.1.1.163). Genes: ubiE_2 (RUM8411_03093, A0A1X6ZVY2)
  a 2-methoxy-6-(all-trans-polyprenyl)benzene-1,4-diol + S-adenosyl-L-methionine = a 5-methoxy-2-methyl-3-(all-trans-polyprenyl)benzene-1,4-diol + S-adenosyl-L-homocysteine + H(+) [RHEA:28286]
  a 2-demethylmenaquinol + S-adenosyl-L-methionine = a menaquinol + S-adenosyl-L-homocysteine + H(+) [RHEA:42640]
Member: 3-demethylubiquinol 3-O-methyltransferase (EC 2.1.1.64); 2-polyprenyl-6-hydroxyphenol methylase (EC 2.1.1.222). Genes: ubiG_1 (RUM8411_03079, A0A1X6ZVM9)
  a 3-demethylubiquinol + S-adenosyl-L-methionine = a ubiquinol + S-adenosyl-L-homocysteine + H(+) [RHEA:44380]
  a 3-(all-trans-polyprenyl)benzene-1,2-diol + S-adenosyl-L-methionine = a 2-methoxy-6-(all-trans-polyprenyl)phenol + S-adenosyl-L-homocysteine + H(+) [RHEA:31411]
Other members. Genes: ubiF (RUM8411_01209, A0A1X6YUT1), ubiI (RUM8411_02888, A0A1X6ZRD1)
